Organism: Homo sapiens
Evidence: text mining, prediction, high-throughput screens or automatic expansion of pathway diagrams; not curated as such by hand

Text-mined or predicted regulation:
- STAT1 (Signal transducer and activator of transcription 1-alpha/beta) regulates transcription of [this gene product] [PAZAR, DoRothEA confidence D; PMID 17558387]
- Transcription factors without a cited paper, each regulates transcription of [this gene product]: CTCF [ARACNe-GTEx, PAZAR, DoRothEA confidence D]; E2F4, EGR1, FOXA1, GATA3, MITF, PRDM14, TFAP2C, ZNF263 [PAZAR, DoRothEA confidence D]; SREBF1 [ReMap, DoRothEA confidence D]

Target: FBXL14
Identifier: Q8N1E6
Protein name: F-box/LRR-repeat protein 14